Pathway: Starch and sucrose metabolism - Lactococcus lactis subsp. lactis NCDO 2118
KEGG pathway llx00500
Organism: Lactococcus lactis subsp. lactis NCDO 2118 (Prokaryotes > Bacteria > Bacilli > Lactococcus)
Projected from a reference pathway through KEGG orthologs, so not all of it need apply to this organism.
Class: Metabolism > Carbohydrate metabolism

Glycogen biosynthesis, glucose-1P => glycogen/starch (module M00854, complete in this genome):
1. D-Glucose 1-phosphate => UDP-glucose. UTP + D-Glucose 1-phosphate <=> Diphosphate + UDP-glucose (R00289, EC 2.7.7.9). Catalysed by UTP--glucose-1-phosphate uridylyltransferase: hasC (NCDO2118_1392).
2. UDP-glucose => Amylose. Reaction R00292. No gene is listed for this step.
3. From the substrate of step 1: D-Glucose 1-phosphate => ADP-glucose. ATP + D-Glucose 1-phosphate <=> Diphosphate + ADP-glucose (R00948, EC 2.7.7.27). Catalysed by glucose-1-phosphate adenylyltransferase: glgC (NCDO2118_0712), glgD (NCDO2118_0713).
4. ADP-glucose => Amylose. ADP-glucose + Amylose <=> ADP + Amylose (R02421, EC 2.4.1.21). Catalysed by starch synthase: glgA (NCDO2118_0714).
5. Amylose <=> Starch (R02110, EC 2.4.1.18). Catalysed by 1,4-alpha-glucan branching enzyme: glgB (NCDO2118_0122).

Further reactions:
Starch => D-Glucose 1-phosphate. Starch + Orthophosphate <=> Amylose + D-Glucose 1-phosphate (R02111, EC 2.4.1.1). Catalysed by glycogen phosphorylase: glgP (NCDO2118_0715); 4-alpha-glucanotransferase: NCDO2118_0711.
D-Glucose => D-Glucose 6-phosphate. ATP + D-Glucose <=> ADP + D-Glucose 6-phosphate (R00299, EC 2.7.1.2). Catalysed by glucokinase: glk (NCDO2118_2132).
beta-D-Glucose 1-phosphate <=> D-Glucose 6-phosphate (R11310, EC 5.4.2.6). Catalysed by beta-phosphoglucomutase: pgmB (NCDO2118_0489).
D-Glucose 6-phosphate <=> D-Fructose 6-phosphate (R00771, EC 5.3.1.9). Catalysed by glucose-6-phosphate isomerase: pgi (NCDO2118_2272).
alpha,alpha-Trehalose => alpha,alpha'-Trehalose 6-phosphate. alpha,alpha-Trehalose + Protein N(pi)-phospho-L-histidine <=> alpha,alpha'-Trehalose 6-phosphate + Protein histidine (R02780, EC 2.7.1.201). Catalysed by sugar PTS system EIIA component: NCDO2118_0486.
Cellobiose => 6-Phospho-beta-D-glucosyl-(1,4)-D-glucose. Protein N(pi)-phospho-L-histidine + Cellobiose <=> Protein histidine + 6-Phospho-beta-D-glucosyl-(1,4)-D-glucose (R11172, EC 2.7.1.205). Catalysed by cellobiose PTS system EIIA component: ptcA1 (NCDO2118_0473); cellobiose PTS system EIIB component: ptcB (NCDO2118_0472); cellobiose PTS system EIIC component: celB (NCDO2118_0165), ptcC (NCDO2118_0475), NCDO2118_0831.
6-Phospho-beta-D-glucosyl-(1,4)-D-glucose => D-Glucose 6-phosphate + D-Glucose. 6-Phospho-beta-D-glucosyl-(1,4)-D-glucose + H2O <=> D-Glucose + D-Glucose 6-phosphate (R00839, EC 3.2.1.86). Catalysed by 6-phospho-beta-glucosidase: bglS (NCDO2118_0168), bglA (NCDO2118_0476), NCDO2118_0674, NCDO2118_0677, NCDO2118_0832, NCDO2118_1403, bglH (NCDO2118_1465), NCDO2118_1504, NCDO2118_1772.
Starch <=> Dextrin + Maltose (R02112, EC 3.2.1.1, 3.2.1.133). Catalysed by alpha-amylase: amyL (NCDO2118_1280), amyY (NCDO2118_1779); cyclomaltodextrinase / maltogenic alpha-amylase / neopullulanase: dexC (NCDO2118_1782).
Maltose => D-Glucose. Maltose + H2O <=> 2 D-Glucose (R00028, EC 3.2.1.20). Catalysed by alpha-glucosidase: agl (NCDO2118_1778).
Maltose => D-Glucose + beta-D-Glucose 1-phosphate. Maltose + Orthophosphate <=> D-Glucose + beta-D-Glucose 1-phosphate (R01555, EC 2.4.1.8). Catalysed by maltose phosphorylase: mapA (NCDO2118_1777).
Maltose => Maltose 6'-phosphate. Protein N(pi)-phospho-L-histidine + Maltose <=> Protein histidine + Maltose 6'-phosphate (R04111, EC 2.7.1.208). Catalysed by sugar PTS system EIIA component: NCDO2118_0486.
Maltose => D-Glucose + Amylose. Amylose + n D-Glucose <=> n Maltose (R05196, EC 2.4.1.25). Catalysed by 4-alpha-glucanotransferase: NCDO2118_0711.
Cyclomaltodextrin => Maltodextrin. Cyclomaltodextrin + H2O <=> Maltodextrin (R03122, EC 3.2.1.54). Catalysed by cyclomaltodextrinase / maltogenic alpha-amylase / neopullulanase: dexC.
Maltodextrin => Maltose. Maltodextrin + H2O <=> Maltose (R11262, EC 3.2.1.1, 3.2.1.133). Catalysed by alpha-amylase: amyL, amyY; cyclomaltodextrinase / maltogenic alpha-amylase / neopullulanase: dexC.
Sucrose => D-Glucose + D-Fructose. Sucrose + H2O <=> D-Fructose + D-Glucose (R00801, EC 3.2.1.20, 3.2.1.26). Catalysed by alpha-glucosidase: agl; beta-fructofuranosidase: scrB (NCDO2118_0663).
D-Fructose => D-Fructose 6-phosphate. ATP + D-Fructose <=> ADP + D-Fructose 6-phosphate (R00760, EC 2.7.1.4). Catalysed by fructokinase: scrK (NCDO2118_0665), fruK (NCDO2118_1502).
Sucrose => Sucrose 6-phosphate. Sucrose + Protein N(pi)-phospho-L-histidine <=> Sucrose 6-phosphate + Protein histidine (R00811, EC 2.7.1.211). Catalysed by sucrose PTS system EIIBCA or EIIBC component: scrA (NCDO2118_0664), NCDO2118_1132.
Sucrose 6-phosphate => D-Fructose + D-Glucose 6-phosphate. Sucrose 6-phosphate + H2O <=> D-Fructose + D-Glucose 6-phosphate (R03921, EC 3.2.1.26). Catalysed by beta-fructofuranosidase: scrB.

Modules complete in this genome:
Glycogen biosynthesis, glucose-1P => glycogen/starch (M00854)
